Organism: Arundinibacter roseus. Proteins placed by automatic annotation (unreviewed entries).

Member: glycine hydroxymethyltransferase (EC 2.1.2.1). Genes: glyA (EZE20_21975, A0A4V2X8H2)
  (6R)-5,10-methylene-5,6,7,8-tetrahydrofolate + glycine + H2O = (6S)-5,6,7,8-tetrahydrofolate + L-serine [RHEA:15481]
Member: methylenetetrahydrofolate reductase (NADH) (EC 1.5.1.54); methylenetetrahydrofolate reductase [NAD(P)H] (EC 1.5.1.20). Genes: metF (EZE20_19780, A0A4R4K1K1)
  (6S)-5-methyl-5,6,7,8-tetrahydrofolate + NAD(+) = (6R)-5,10-methylene-5,6,7,8-tetrahydrofolate + NADH + H(+) [RHEA:19821]
Member: methenyltetrahydrofolate cyclohydrolase (EC 3.5.4.9); methylenetetrahydrofolate dehydrogenase (NADP(+)) (EC 1.5.1.5). Genes: folD (EZE20_08005, A0A4R4KJI4)
  (6R)-5,10-methenyltetrahydrofolate + H2O = (6R)-10-formyltetrahydrofolate + H(+) [RHEA:23700]
  (6R)-5,10-methylene-5,6,7,8-tetrahydrofolate + NADP(+) = (6R)-5,10-methenyltetrahydrofolate + NADPH [RHEA:22812]

Pathway: tetrahydrofolate interconversion (one-carbon metabolism) in Arundinibacter roseus.
